Organism: Physcomitrium patens
Source: MapMan bin assignment (MapMan store resource 542)

Subgroup 1 (1):
pp3c2_220v3.1

ABC1-type kinase (1):
pp3c6_18430v3.1

Subgroup 3 (1):
pp3c26_10620v3.1

MapMan bin: Coenzyme metabolism > prenylquinone biosynthesis > ubiquinone biosynthesis > accessory protein activities
Identifier: 7.8.3.5
Parent bin: Coenzyme metabolism > prenylquinone biosynthesis > ubiquinone biosynthesis
Child terms with annotated genes: Coenzyme metabolism > prenylquinone biosynthesis > ubiquinone biosynthesis > accessory protein activities > accessory protein (COQ4) (1); Coenzyme metabolism > prenylquinone biosynthesis > ubiquinone biosynthesis > accessory protein activities > ABC1-type kinase (COQ8) (1); Coenzyme metabolism > prenylquinone biosynthesis > ubiquinone biosynthesis > accessory protein activities > accessory protein (COQ9) (1)
